formaldehyde assimilation II (assimilatory RuMP Cycle) in Halopteris paniculata
Subsystem of phaeogem Halopteris paniculata, a genome-scale metabolic model of Halopteris paniculata. It holds 7 reactions and 30 genes.

1. Sedoheptulose-7-phosphate:D-glyceraldehyde-3-phosphate
   D-sedoheptulose 7-phosphate + D-glyceraldehyde 3-phosphate ⇌ D-ribose 5-phosphate + D-xylulose 5-phosphate  (cytosol)
   Genes: (H_paniculata_contig4586_11484_1) or (H_paniculata_contig2664_7279_1) or (H_paniculata_contig3351_8977_1) or (H_paniculata_contig5323_12732_1) or (H_paniculata_contig14889_2912_1) or (H_paniculata_contig22161_5874_1 and H_paniculata_contig18599_4593_1)

2. D-Ribose-5-phosphate ketol-isomerase
   D-ribose 5-phosphate ⇌ D-ribulose 5-phosphate  (cytosol)
   Genes: (H_paniculata_contig2462_6677_1 and H_paniculata_contig13262_2038_1) or (H_paniculata_contig4145_10657_1) or (H_paniculata_contig13262_2038_1) or (H_paniculata_contig2462_6677_1) or (H_paniculata_contig8133_16150_1) or (H_paniculata_contig5629_13152_1)

3. D-Ribulose-5-phosphate 3-epimerase
   D-ribulose 5-phosphate ⇌ D-xylulose 5-phosphate  (cytosol)
   Genes: (H_paniculata_contig2694_7371_1) or (H_paniculata_contig911_16944_1) or (H_paniculata_contig765_15647_1 and H_paniculata_contig911_16944_1) or (H_paniculata_contig765_15647_1) or (H_paniculata_contig40607_10493_1)

4. D-Fructose 6-phosphate:D-glyceraldehyde-3-phosphate glycolaldehyde transferase
   D-erythrose 4-phosphate + D-xylulose 5-phosphate ⇌ β-D-fructofuranose 6-phosphate + D-glyceraldehyde 3-phosphate  (cytosol)
   Genes: (H_paniculata_contig4586_11484_1) or (H_paniculata_contig3351_8977_1) or (H_paniculata_contig14889_2912_1) or (H_paniculata_contig5323_12732_1) or (H_paniculata_contig2664_7279_1) or (H_paniculata_contig22161_5874_1 and H_paniculata_contig18599_4593_1)

5. 6-phosphofructokinase
   ATP + β-D-fructofuranose 6-phosphate → H+ + ADP + β-D-fructofuranose 1,6-bisphosphate  (cytosol)
   Genes: (H_paniculata_contig1234_1479_1) or (H_paniculata_contig10804_518_1) or (H_paniculata_contig855_16524_1) or (H_paniculata_contig238_6433_1) or (H_paniculata_contig530_12696_1)

6. 1,6-Diphosphofructose aldolase
   β-D-fructofuranose 1,6-bisphosphate ⇌ D-glyceraldehyde 3-phosphate + glycerone phosphate  (cytosol)
   Genes: (H_paniculata_contig6831_14753_1) or (H_paniculata_contig17243_4035_1) or (H_paniculata_contig2256_6008_1) or (H_paniculata_contig13740_2302_1) or (H_paniculata_contig948_17223_1) or (H_paniculata_contig675_14656_1) or (H_paniculata_contig5451_12906_1) or (H_paniculata_contig6162_13881_1)

7. Sedoheptulose-7-phosphate:D-glyceraldehyde-3-phosphate
   D-sedoheptulose 7-phosphate + D-glyceraldehyde 3-phosphate ⇌ β-D-fructofuranose 6-phosphate + D-erythrose 4-phosphate  (cytosol)
   Genes: H_paniculata_contig126_1630_1

Genes: H_paniculata_contig4586_11484_1, H_paniculata_contig2664_7279_1, H_paniculata_contig3351_8977_1, H_paniculata_contig5323_12732_1, H_paniculata_contig14889_2912_1, H_paniculata_contig22161_5874_1, H_paniculata_contig18599_4593_1, H_paniculata_contig1234_1479_1, H_paniculata_contig10804_518_1, H_paniculata_contig855_16524_1, H_paniculata_contig238_6433_1, H_paniculata_contig530_12696_1, H_paniculata_contig6831_14753_1, H_paniculata_contig17243_4035_1, H_paniculata_contig2256_6008_1, H_paniculata_contig13740_2302_1, H_paniculata_contig948_17223_1, H_paniculata_contig675_14656_1, H_paniculata_contig5451_12906_1, H_paniculata_contig6162_13881_1, H_paniculata_contig2462_6677_1, H_paniculata_contig13262_2038_1, H_paniculata_contig4145_10657_1, H_paniculata_contig8133_16150_1, H_paniculata_contig5629_13152_1, H_paniculata_contig2694_7371_1, H_paniculata_contig911_16944_1, H_paniculata_contig765_15647_1, H_paniculata_contig40607_10493_1, H_paniculata_contig126_1630_1